L-proline degradation into L-glutamate in Chryseobacterium geocarposphaerae

Class: Amino-acid degradation. Proteins placed by automatic annotation (unreviewed entries).

Sub-pathway: L-glutamate from L-proline
Step 2 of 2: L-glutamate gamma-semialdehyde dehydrogenase (EC 1.2.1.88). Genes: CLV73_1556 (A0A2M9C9N9)
  L-glutamate 5-semialdehyde + NAD(+) + H2O = L-glutamate + NADH + 2 H(+) [RHEA:30235]
